Phytohormone action > ethylene > biosynthesis > 1-aminocyclopropane-1-carboxylate (ACC) synthase
Lotus japonicus, MapMan bin assignment (PLAZA 5.0)

Identifier: 11.5.1.1
Parent bin: Phytohormone action > ethylene > biosynthesis

Genes assigned to this bin (9):
- Lj1g0008904
- Lj1g0018711
- Lj2g0001570
- Lj2g0017988
- Lj3g0014008
- Lj4g0008228
- Lj4g0020052
- Lj4g0020386
- LjContig00312_ERROPOS870357g0027409
